AMP biosynthesis via salvage pathway in Kushneria konosiri

Class: Purine metabolism. Proteins placed by automatic annotation (unreviewed entries).

Sub-pathway: AMP from ADP
Step 1 of 1: adenylate kinase (EC 2.7.4.3). Genes: adk (B9G99_11575, A0A2Z2HDW7)
  AMP + ATP = 2 ADP [RHEA:12973]

Sub-pathway: AMP from adenine
Step 1 of 1: adenine phosphoribosyltransferase (EC 2.4.2.7). Genes: apt (B9G99_15565, A0A2Z2HFS1)
  AMP + diphosphate = 5-phospho-alpha-D-ribose 1-diphosphate + adenine [RHEA:16609]
